Fatty acid activation in Desulfobacterium autotrophicum HRM2
Subsystem of EMBL GEMs Desulfobacterium autotrophicum HRM2, a genome-scale metabolic model of Desulfobacterium autotrophicum HRM2. It holds 6 reactions and 5 genes.
The model file names no subsystems; reactions are grouped by the subsystem or pathway that their identifiers have in BiGG, VMH, KEGG or MetaCyc, so a group may be only a fragment of its pathway.

1. Fatty acid  CoA ligase  hexadecanoate (FACOAL160), EC 6.2.1.3
   ATP + CoA + Hexadecanoate (n-C16:0) => AMP + Palmitoyl-CoA (n-C16:0CoA) + Diphosphate  (cytosol)
   Genes: WP_015902901.1 or WP_015903264.1 or WP_015903921.1 or WP_015904720.1 or WP_049770476.1

2. Fatty acid  CoA ligase  hexadecenoate (FACOAL161)
   ATP + CoA + Hexadecenoate (n-C16:1) => AMP + Hexadecenoyl-CoA (n-C16:1CoA) + Diphosphate  (cytosol)
   Genes: WP_015902901.1 or WP_015903264.1 or WP_015903921.1 or WP_049770476.1

3. Fatty acid  CoA ligase  octadecanoate (FACOAL180), EC 6.2.1.3
   ATP + CoA + Octadecanoate (n-C18:0) => AMP + Diphosphate + Stearoyl-CoA (n-C18:0CoA)  (cytosol)
   Genes: WP_049770476.1

4. Fatty acid  CoA ligase  octadecenoate (FACOAL181)
   ATP + CoA + Octadecenoate (n-C18:1) => AMP + Octadecenoyl-CoA (n-C18:1CoA) + Diphosphate  (cytosol)
   Genes: WP_015902901.1 or WP_015903264.1 or WP_015903921.1 or WP_049770476.1

5. Fatty-acid--CoA ligase (FACOAL200)
   ATP + CoA + Arachidic acid => AMP + Diphosphate + Arachidyl coenzyme A  (cytosol)
   Genes: WP_049770476.1

6. Fatty-acid--CoA ligase (octanoate) (FACOAL80), EC 6.2.1.3
   ATP + CoA + Octanoate (n-C8:0) => AMP + Octanoyl-CoA (n-C8:0CoA) + Diphosphate  (cytosol)
   Genes: WP_049770476.1